EMBL GEMs Spirosoma endophyticum DSM 26130: Threonine and Lysine Metabolism
Organism: Spirosoma endophyticum DSM 26130
12 reactions and 18 genes.
The model file names no subsystems; reactions are grouped by the subsystem or pathway that their identifiers have in BiGG, VMH, KEGG or MetaCyc, so a group may be only a fragment of its pathway.

- L-Aspartate + ATP <=> 4-Phospho-L-aspartate + ADP in the cytosol. Aspartate kinase (EC 2.7.2.4), encoded by WP_093829987.1 or WP_093832186.1.
- L-Aspartate 4-semialdehyde + NADP+ + Phosphate <=> 4-Phospho-L-aspartate + H+ + NADPH in the cytosol. Aspartate-semialdehyde dehydrogenase (EC 1.2.1.11), encoded by WP_093830131.1.
- L-Allo-threonine + NADP+ <=> L-2-Amino-3-oxobutanoate + H+ + NADPH in the cytosol. L-allo-threonine dehydrogenase (EC 1.1.1.381), encoded by WP_093830823.1 or WP_093834667.1.
- L-Homoserine + NADP+ <=> L-Aspartate 4-semialdehyde + H+ + NADPH in the cytosol. Homoserine dehydrogenase (NADPH) (EC 1.1.1.3), encoded by WP_093832186.1.
- L-Aspartate 4-semialdehyde + Pyruvate => 2,3-Dihydrodipicolinate + H+ + 2 H2O in the cytosol. Dihydrodipicolinate synthase, encoded by WP_093825999.1 or WP_093834849.1.
- 2,3-Dihydrodipicolinate + H+ + NADPH => NADP+ + 2,3,4,5-Tetrahydrodipicolinate in the cytosol. Dihydrodipicolinate reductase (NADPH) (EC 1.3.1.26), encoded by WP_093827201.1.
- H2O + Succinyl-CoA + 2,3,4,5-Tetrahydrodipicolinate => CoA + N-Succinyl-2-L-amino-6-oxoheptanedioate in the cytosol. Tetrahydrodipicolinate succinylase (EC 2.3.1.117), encoded by WP_093822575.1 or WP_093825706.1.
- 2-Oxoglutarate + N-Succinyl-LL-2,6-diaminoheptanedioate <=> L-Glutamate + N-Succinyl-2-L-amino-6-oxoheptanedioate in the cytosol. Succinyldiaminopimelate transaminase (EC 2.6.1.17), encoded by WP_093828203.1 or WP_093828349.1 or WP_093830247.1.
- H2O + N-Succinyl-LL-2,6-diaminoheptanedioate => LL-2,6-Diaminoheptanedioate + Succinate in the cytosol. Succinyl-diaminopimelate desuccinylase (EC 3.5.1.18), encoded by WP_093828282.1.
- LL-2,6-Diaminoheptanedioate <=> Meso-2,6-Diaminoheptanedioate in the cytosol. Diaminopimelate epimerase (EC 5.1.1.7), encoded by WP_093823682.1.
- Meso-2,6-Diaminoheptanedioate + H+ => CO2 + L-Lysine in the cytosol. Diaminopimelate decarboxylase (EC 4.1.1.20), encoded by WP_093830915.1.
- H2O + O-Phospho-L-homoserine => Phosphate + L-Threonine in the cytosol. Threonine synthase (EC 4.2.3.1), encoded by WP_093825238.1 or WP_093833293.1.

Genes: WP_093830131.1, WP_093829987.1, WP_093832186.1, WP_093830823.1, WP_093834667.1, WP_093830915.1, WP_093823682.1, WP_093827201.1, WP_093825999.1, WP_093834849.1, WP_093828282.1, WP_093828203.1, WP_093828349.1, WP_093830247.1, WP_093822575.1, WP_093825706.1, WP_093825238.1, WP_093833293.1